Flavonoid biosynthesis in Lathyrus oleraceus

Class: Secondary metabolite biosynthesis. Proteins placed by automatic annotation (unreviewed entries).

Other members. Genes: PsCHS7 (O23885)
